Organism: Musa acuminata
Source: MapMan bin assignment (PLAZA 5.0)

Genes assigned to this bin (3):
- Ma03_g04520
- Ma04_g01930
- Ma06_g03670

MapMan bin: Protein homeostasis > ubiquitin-proteasome system > ubiquitin-fold protein deconjugation > ubiquitin deconjugation > UBP deubiquitinase activities > deubiquitinase (UBP23)
Identifier: 19.2.3.1.1.8
Parent bin: Protein homeostasis > ubiquitin-proteasome system > ubiquitin-fold protein deconjugation > ubiquitin deconjugation > UBP deubiquitinase activities
